Heme O biosynthesis in Pyrolobus fumarii 1A

Class: Porphyrin-containing compound metabolism. Proteins placed by automatic annotation (unreviewed entries).

Sub-pathway: heme O from protoheme
Step 1 of 1: heme o synthase (EC 2.5.1.141). Genes: ctaB (Pyrfu_1538, G0EHP2)
  heme b + (2E,6E)-farnesyl diphosphate + H2O = Fe(II)-heme o + diphosphate [RHEA:28070]
